Acinetobacter seifertii AS51

Carbohydrate-active enzymes of this genome, by CAZy family (locus or protein name [GenBank protein]).
Taxonomy ID: 1530123
Lineage: cellular organisms; Bacteria; Pseudomonadati; Pseudomonadota; Gammaproteobacteria; Moraxellales; Moraxellaceae; Acinetobacter; Acinetobacter calcoaceticus/baumannii complex
Glycoside Hydrolases (GH) in 29 proteins; GlycosylTransferases (GT) in 22 proteins; Carbohydrate Esterases (CE) in 4 proteins; Carbohydrate-Binding Modules (CBM) in 5 proteins

GH3
  IC783_17805 (NagZ) [QNX51926.1]
GH19
  IC783_12730 [QNX51014.1]
GH23
  IC783_19330 [QNX52200.1]
  IC783_02490 [QNX52835.1]
  IC783_21930 [QNX54689.1]
  IC783_04265 [QNX53142.1]
  IC783_04250 [QNX54292.1]
  IC783_21835 [QNX54752.1]
  IC783_11130 [QNX50728.1]
GH23+CBM50+CBM50+CBM50+CBM50+CBM50+CBM50+CBM50+CBM50
  IC783_14725 [QNX51379.1]
GH24
  IC783_22210 [QNX54801.1]
  IC783_06600 [QNX53570.1]
  IC783_05610 [QNX53388.1]
  IC783_11095 [QNX50722.1]
  IC783_14880 [QNX51407.1]
  IC783_06895 [QNX53624.1]
GH25
  IC783_19280 [QNX52192.1]
GH103
  IC783_20410 [QNX54464.1]
  IC783_06285 (MltB) [QNX53512.1]
GH104
  IC783_06580 [QNX53566.1]
GH108
  IC783_13760 [QNX51203.1]
  IC783_13895 [QNX51229.1]
GHnc
  IC783_20515 [QNX54532.1]
  IC783_20935 (fragment) [QNX54483.1]
  IC783_05560 [QNX53378.1]
  IC783_14955 [QNX51419.1]
  IC783_05005 (MltG) [QNX53279.1]
  IC783_06280 [QNX54309.1]
GT2
  IC783_20075 [QNX52323.1]
  IC783_02940 [QNX52909.1]
  IC783_07900 (PgaC) [QNX53804.1]
  IC783_15670 (PgaC) [QNX51548.1]
  IC783_07360 [QNX53707.1]
  IC783_20085 [QNX52325.1]
  IC783_04690 [QNX53218.1]
  IC783_05215 [QNX53315.1]
GT4
  IC783_17795 [QNX54437.1]
  IC783_18115 [QNX51984.1]
  IC783_02945 [QNX52910.1]
GT19
  IC783_10790 (LpxB) [QNX50671.1]
GT20
  IC783_16425 [QNX51686.1]
GT25
  IC783_02955 [QNX52912.1]
GT28
  IC783_00790 (MurG) [QNX52535.1]
GT30
  IC783_00905 [QNX52557.1]
GT51
  IC783_15420 (MtgA) [QNX51504.1]
  IC783_07045 (MrcB) [QNX53651.1]
  IC783_01610 (PonA) [QNX52677.1]
GT119
  IC783_06290 (RodA) [QNX53513.1]
  IC783_19050 (FtsW) [QNX52148.1]
GTnc
  IC783_02960 [QNX54276.1]
CE4
  IC783_07895 (PgaB) [QNX53803.1]
  IC783_00715 (PuuE) [QNX52522.1]
CE4+GH153
  IC783_15675 (PgaB) [QNX51549.1]
CE11
  IC783_00820 [QNX52541.1]
CBM50
  IC783_19400 [QNX52209.1]
  IC783_05855 [QNX53434.1]
  IC783_16340 (LysM) [QNX51669.1]
  IC783_00605 [QNX52504.1]